Organism: Marchantia polymorpha
Source: MapMan bin assignment (PLAZA 5.0)

Genes assigned to this bin (1):
- Mapoly0072s0011

MapMan bin: Vesicle trafficking > post-Golgi trafficking > clathrin coated vesicle (CCV) machinery > AP-2 cargo adaptor complex > large subunit alpha (AP2A)
Identifier: 22.3.1.3.1
Parent bin: Vesicle trafficking > post-Golgi trafficking > clathrin coated vesicle (CCV) machinery > AP-2 cargo adaptor complex
